Propanoate degradation in Pseudomonas jinjuensis

Class: Organic acid metabolism. Proteins placed by automatic annotation (unreviewed entries).

Member: aconitate hydratase (EC 4.2.1.3); 2-methylcitrate dehydratase (EC 4.2.1.79). Genes: SAMN05216193_116122 (A0A1H0MTJ3)
  citrate = D-threo-isocitrate [RHEA:10336]
  (2S,3S)-2-methylcitrate = 2-methyl-cis-aconitate + H2O [RHEA:17725]
Member: aconitate hydratase (EC 4.2.1.3); 2-methylisocitrate dehydratase (EC 4.2.1.99). Genes: SAMN05216193_101222 (A0A1G9YV39)
  citrate = D-threo-isocitrate [RHEA:10336]
  (2S,3R)-3-hydroxybutane-1,2,3-tricarboxylate = 2-methyl-cis-aconitate + H2O [RHEA:17941]
Member: methylisocitrate lyase (EC 4.1.3.30). Genes: prpB (SAMN05216193_116118, A0A1H0MT10)
  (2S,3R)-3-hydroxybutane-1,2,3-tricarboxylate = pyruvate + succinate [RHEA:16809]
